EMBL GEMs Mycobacterium celeriflavum DSM 46765: Nucleotide Metabolism
Organism: Mycobacterium celeriflavum DSM 46765
3 reactions and 3 genes.
The model file names no subsystems; reactions are grouped by the subsystem or pathway that their identifiers have in BiGG, VMH, KEGG or MetaCyc, so a group may be only a fragment of its pathway.

- AMP + Inorganic triphosphate ⇌ ADP + Diphosphate in the cytosol. Adenylate kinase (Inorganic triphosphate) (EC 2.7.4.3), encoded by WP_083000994.1.
- ATP + Ammonium + UTP → ADP + CTP + 2 H+ + Phosphate in the cytosol. CTP synthase  NH3 (EC 6.3.4.2), encoded by WP_067220106.1.
- H+ + H2O + 5-Methylcytosine ⇌ Ammonium + Thymine in the cytosol. 5-Methylcytosine aminohydrolase (EC 3.5.4.1), encoded by WP_067219343.1.

Genes: WP_083000994.1, WP_067220106.1, WP_067219343.1